Hydrolases: acting on acid anhydrides (EC 3.6) in the metabolic network rhea_DEIRA of Deinococcus radiodurans (strain ATCC 13939 / DSM 20539 / JCM 16871 / CCUG 27074 / LMG 4051 / NBRC 15346 / NCIMB 9279 / VKM B-1422 / R1)

- NAD(+) diphosphatase: NADH + H2O <=> AMP + 2 H(+) + reduced beta-nicotinamide D-ribonucleotide [generic compartment 1]. Genes: nudC. EC 3.6.1.22
- inorganic diphosphatase: diphosphate + H2O <=> H(+) + 2 phosphate [generic compartment 1]. Genes: E5E91_RS13000. EC 3.6.1.1
- NAD(+) diphosphatase: NAD(+) + H2O <=> AMP + 2 H(+) + beta-nicotinamide D-ribonucleotide [generic compartment 1]. Genes: nudC. EC 3.6.1.22
- XTP/dITP diphosphatase: diphosphate + dIMP + H(+) <=> dITP + H2O [generic compartment 1]. Genes: rdgB. EC 3.6.1.66
- phosphoribosyl-ATP diphosphatase: diphosphate + H(+) + 1-(5-phospho-beta-D-ribosyl)-5'-AMP <=> 1-(5-phospho-beta-D-ribosyl)-ATP + H2O [generic compartment 1]. Genes: hisIE. EC 3.6.1.31
- acylphosphatase: an acyl phosphate + H2O <=> a carboxylate + phosphate [generic compartment 1]. Genes: E5E91_RS04735. EC 3.6.1.7
- 8-oxo-(d)GTP phosphatase: 8-oxo-dGTP + H2O <=> 8-oxo-dGDP + H(+) + phosphate [generic compartment 1]. Genes: E5E91_RS05215. EC 3.6.1.69
- 8-oxo-(d)GTP phosphatase: 8-oxo-GTP + H2O <=> 8-oxo-GDP + H(+) + phosphate [generic compartment 1]. Genes: E5E91_RS05215. EC 3.6.1.69
- GDP + H(+) + phosphate <=> GTP + H2O [generic compartment 1]. Genes: ftsY or lepA. EC 3.6.5.n1, 3.6.5.4
- XTP/dITP diphosphatase: XTP + H2O <=> XMP + diphosphate + H(+) [generic compartment 1]. Genes: rdgB. EC 3.6.1.66
- nucleotide diphosphatase: UTP + H2O <=> diphosphate + UMP + H(+) [generic compartment 1]. Genes: E5E91_RS06125. EC 3.6.1.9
- XTP/dITP diphosphatase: IMP + diphosphate + H(+) <=> ITP + H2O [generic compartment 1]. Genes: rdgB. EC 3.6.1.66
- coenzyme A diphosphatase: adenosine 3',5'-bisphosphate + 2 H(+) + (R)-4'-phosphopantetheine <=> CoA + H2O [generic compartment 1]. Genes: E5E91_RS06020. EC 3.6.1.77
- diadenosine hexaphosphate hydrolase (ATP-forming): P(1),P(4)-bis(5'-adenosyl) tetraphosphate + H2O <=> AMP + ATP + 2 H(+) [generic compartment 1]. Genes: E5E91_RS05215. EC 3.6.1.61
- undecaprenyl-diphosphate phosphatase: di-trans,octa-cis-undecaprenyl diphosphate + H2O <=> di-trans,octa-cis-undecaprenyl phosphate + H(+) + phosphate [generic compartment 1]. Genes: E5E91_RS02300. EC 3.6.1.27
- nucleotide diphosphatase: diphosphate + H(+) + dTMP <=> dTTP + H2O [generic compartment 1]. Genes: E5E91_RS06125. EC 3.6.1.9
